Pentose phosphate pathway in Synechococcus elongatus PCC 6301
Subsystem of EMBL GEMs Synechococcus elongatus PCC 6301, a genome-scale metabolic model of Synechococcus elongatus PCC 6301. It holds 11 reactions and 10 genes.
The model file names no subsystems; reactions are grouped by the subsystem or pathway that their identifiers have in BiGG, VMH, KEGG or MetaCyc, so a group may be only a fragment of its pathway.

- NADP+ + Beta D glucose 6 phosphate → 6-phospho-D-glucono-1,5-lactone + H+ + NADPH in the cytosol. Beta-D-Glucose-6-phosphate NADP+ 1-oxoreductase (EC 1.1.1.49), encoded by zwf.
- D-Glucose 6-phosphate + NADP+ ⇌ 6-phospho-D-glucono-1,5-lactone + H+ + NADPH in the cytosol. Glucose 6-phosphate dehydrogenase (EC 1.1.1.49), encoded by zwf.
- 6-phospho-D-glucono-1,5-lactone + H2O → 6-Phospho-D-gluconate + H+ in the cytosol. 6-phosphogluconolactonase (EC 3.1.1.31), encoded by pgl.
- 6-Phospho-D-gluconate + NADP+ → CO2 + NADPH + D-Ribulose 5-phosphate in the cytosol. Phosphogluconate dehydrogenase (EC 1.1.1.44), encoded by WP_011243770.1.
- Alpha-D-Ribose 5-phosphate ⇌ D-Ribulose 5-phosphate in the cytosol. Ribose-5-phosphate isomerase (EC 5.3.1.6), encoded by rpiA.
- Alpha-D-Ribose 5-phosphate + D-Xylulose 5-phosphate ⇌ Glyceraldehyde 3-phosphate + Sedoheptulose 7-phosphate in the cytosol. Transketolase (EC 2.2.1.1), encoded by tkt.
- Glyceraldehyde 3-phosphate + Sedoheptulose 7-phosphate ⇌ D-Erythrose 4-phosphate + D-Fructose 6-phosphate in the cytosol. Transaldolase (EC 2.2.1.2), encoded by WP_011244113.1.
- Sedoheptulose 1,7-bisphosphate ⇌ Dihydroxyacetone phosphate + D-Erythrose 4-phosphate in the cytosol. Sedoheptulose 1,7-bisphosphate D-glyceraldehyde-3-phosphate-lyase (EC 4.1.2.13), encoded by fba.
- D-Erythrose 4-phosphate + D-Xylulose 5-phosphate ⇌ D-Fructose 6-phosphate + Glyceraldehyde 3-phosphate in the cytosol. Transketolase (EC 2.2.1.1), encoded by tkt.
- ATP + Sedoheptulose 7-phosphate → ADP + H+ + Sedoheptulose 1,7-bisphosphate in the cytosol. Phosphofructokinase (s7p) (EC 2.7.1.11), encoded by WP_011243243.1.
- H2O + Sedoheptulose 1,7-bisphosphate → Phosphate + Sedoheptulose 7-phosphate in the cytosol. Sedoheptulose-bisphosphatase (EC 3.1.3.37), encoded by glpX or fbp.

Genes: fba, zwf, WP_011243770.1, WP_011243243.1, pgl, rpiA, glpX, fbp, WP_011244113.1, tkt